One subsystem of 2592068.3 (emmamglass/ProbioticsAndWomensHealth), a genome-scale metabolic model of Tsukamurella conjunctivitidis: 4 reactions and 4 genes.
The model file names no subsystems; reactions are grouped by the subsystem or pathway that their identifiers have in BiGG, VMH, KEGG or MetaCyc, so a group may be only a fragment of its pathway.

1. epsilon-rhodomycin-T acylhydrolase
   epsilon-Rhodomycin T + H2O <=> 15-Demethoxy-epsilon-rhodomycin + H+ + Methanol  (cytosol)
   Genes: ag:AAA83422

2. R09338
   15-Demethoxy-epsilon-rhodomycin + O2 + 2 GSH + H+ => Rhodomycin B + H2O + CO2 + Oxidized glutathione  (cytosol)
   Genes: ag:AAA83421

3. R09354
   Plicamycin => 4'-keto-mithramycin + 2 H+  (cytosol)
   Genes: ag:CAK50787

4. rxn04550, EC 2.4.1.-
   dTDP-beta-D-mycarose + Premithramycin A2' <=> Premithramycin A3 + dTDP  (cytosol)
   Genes: ag:CAK50784

Genes: ag:AAA83421, ag:AAA83422, ag:CAK50787, ag:CAK50784

Subsystem: Biosynthesis of type II polyketide products